Organism: Solanum lycopersicum
Source: MapMan bin assignment (MapMan store resource 539)

Genes assigned to this bin (2):
- LOC101253363 (inositol polyphosphate multikinase alpha)
- LOC101247600 (inositol polyphosphate multikinase beta)

MapMan bin: Multi-process regulation > phosphatidylinositol and inositol phosphate system > biosynthesis > inositol phosphate kinase activities > inositol polyphosphate multikinase (IPK2)
Identifier: 27.6.1.5.2
Parent bin: Multi-process regulation > phosphatidylinositol and inositol phosphate system > biosynthesis > inositol phosphate kinase activities
